Organism: Spirodela polyrhiza
Source: MapMan bin assignment (MapMan store resource 545)

Polymerase activities (38):
spipo0g0107200, spipo0g0144700, spipo0g0145100, spipo0g0185400, spipo10g0046700, spipo10g0053900, spipo11g0060000, spipo13g0012300, spipo17g0048300, spipo18g0015500, spipo19g0024000, spipo1g0029900, spipo1g0057500, spipo28g0020100, spipo29g0026000, spipo29g0028300, spipo29g0028400, spipo2g0083100, spipo2g0099400, spipo30g0010400, spipo4g0032600, spipo4g0046100, spipo4g0057200, spipo4g0083600, spipo4g0085700,
spipo5g0010600, spipo5g0025200, spipo5g0072900, spipo6g0075900, spipo8g0016500, spipo8g0016600, spipo8g0070400, spipo9g0066300, yp_004769620.1, yp_004769621.1, yp_004769622.1, yp_004769660.1, yp_009092058.1

Transcriptional regulation (32):
spipo20g0029300, spipo27g0003800, spipo11g0002500, spipo15g0005800, spipo1g0057500, spipo15g0005700, spipo5g0038800, spipo3g0066000, spipo13g0021500, spipo13g0010900, spipo6g0042000, spipo20g0029400, spipo20g0030300, spipo12g0037400, spipo12g0066900, spipo3g0099400, spipo10g0016900, spipo28g0024900, spipo2g0120000, spipo4g0018400, spipo5g0015700, spipo4g0000800, spipo0g0024300, spipo8g0038900, spipo4g0021600,
spipo14g0021700, spipo1g0106600, spipo11g0003700, spipo0g0173400, spipo2g0105500, spipo5g0077900, spipo2g0119900

MapMan bin: RNA biosynthesis > organelle machinery
Identifier: 15.6
Parent bin: RNA biosynthesis
Child terms with annotated genes: RNA biosynthesis > organelle machinery > RNA polymerase activities (38); RNA biosynthesis > organelle machinery > transcriptional regulation (32)
